DTTP biosynthesis in Corynebacterium mustelae

Class: Pyrimidine metabolism. Proteins placed by automatic annotation (unreviewed entries).

Member: thymidylate synthase (EC 2.1.1.45). Genes: thyA (CMUST_04830, A0A0G3GVW6)
  dUMP + (6R)-5,10-methylene-5,6,7,8-tetrahydrofolate = 7,8-dihydrofolate + dTMP [RHEA:12104]
Member: thymidylate synthase (FAD) (EC 2.1.1.148). Genes: thyX (CMUST_09235, A0A0G3H2Z0)
  dUMP + (6R)-5,10-methylene-5,6,7,8-tetrahydrofolate + NADPH + H(+) = dTMP + (6S)-5,6,7,8-tetrahydrofolate + NADP(+) [RHEA:29043]
